Vesicle trafficking > post-Golgi trafficking > clathrin coated vesicle (CCV) machinery > AP-1 trans-Golgi network cargo adaptor complex > small subunit sigma (AP1S)
Vaccinium macrocarpon, MapMan bin assignment (PLAZA 5.0)

Identifier: 22.3.1.2.4
Parent bin: Vesicle trafficking > post-Golgi trafficking > clathrin coated vesicle (CCV) machinery > AP-1 trans-Golgi network cargo adaptor complex

Genes assigned to this bin (2):
- vmacro00780
- vmacro12507
